Gut microbiome atlas model msp_1501: Vitamin B6 metabolism
Organism: unclassified Lachnospiraceae (metagenomic species pangenome msp_1501)
4 reactions.
The model file names no subsystems; reactions are grouped by the subsystem or pathway that their identifiers have in BiGG, VMH, KEGG or MetaCyc, so a group may be only a fragment of its pathway.

1. ATP:pyridoxal 5'-phosphotransferase, EC 2.7.1.35
   ATP + Pyridoxal -> ADP + Pyridoxal phosphate  (cytosol)

2. O-Phospho-4-hydroxy-L-threonine:2-oxoglutarate aminotransferase, EC 2.6.1.52
   2-Oxoglutarate + 4-(Phosphonooxy)-threonine <-> L-Glutamate + 2-Oxo-3-hydroxy-4-phosphobutanoate  (cytosol)

3. O-Phospho-4-hydroxy-L-threonine phospho-lyase (adding water), EC 4.2.3.1
   H2O + 4-(Phosphonooxy)-threonine -> Phosphate + H+ + 4-Hydroxy-L-threonine  (cytosol)

4. pyridoxine 5'-phosphate synthase, EC 2.6.99.2
   1-deoxy-D-xylulose5-phosphate + 3-Amino-2-oxopropyl phosphate -> 2 H2O + Phosphate + 2 H+ + Pyridoxine phosphate  (cytosol)